L-homocysteine biosynthesis in Pseudomonas reidholzensis

Class: Amino-acid biosynthesis. Proteins placed by automatic annotation (unreviewed entries).

Sub-pathway: L-homocysteine from S-adenosyl-L-homocysteine
Step 1 of 1: adenosylhomocysteinase (EC 3.13.2.1). Genes: ahcY (CCOS865_05193, A0A383S0U9)
  S-adenosyl-L-homocysteine + H2O = L-homocysteine + adenosine [RHEA:21708]
